Organism: Danio rerio. Proteins placed by automatic annotation (unreviewed entries).

Member: heparosan-N-sulfate-glucuronate 5-epimerase (EC 5.1.3.17). Genes: glcea (Q29RD8)
  [heparosan-N-sulfate](n) = [heparan-N-sulfate](n) [RHEA:20197]
Member: [heparan sulfate]-glucosamine N-sulfotransferase (EC 2.8.2.8). Genes: ndst1a (E7F0G2), ndst1b (A0A0R4IR84)
  alpha-D-glucosaminyl-[heparan sulfate](n) + 3'-phosphoadenylyl sulfate = N-sulfo-alpha-D-glucosaminyl-[heparan sulfate](n) + adenosine 3',5'-bisphosphate + 2 H(+) [RHEA:21980]
Other members. Genes: glcea (A0A8M1PFV5), ndst2a (A0A8M9PU51), ndst2b (A0AC58GYH3)

Pathway: heparin biosynthesis (glycan metabolism) in Danio rerio.
